L-methionine biosynthesis via salvage pathway in Lysobacter capsici AZ78

Class: Amino-acid biosynthesis. Proteins placed by automatic annotation (unreviewed entries).

Sub-pathway: L-methionine from S-methyl-5-thio-alpha-D-ribose 1-phosphate
Step 1 of 6: S-methyl-5-thioribose-1-phosphate isomerase (EC 5.3.1.23). Genes: mtnA (AZ78_0249, A0A125U0G0)
  5-(methylsulfanyl)-alpha-D-ribose 1-phosphate = 5-(methylsulfanyl)-D-ribulose 1-phosphate [RHEA:19989]
  5-deoxy-alpha-D-ribose 1-phosphate = 5-deoxy-D-ribulose 1-phosphate [RHEA:61296]
Step 2 of 6: methylthioribulose 1-phosphate dehydratase (EC 4.2.1.109). Genes: mtnB (AZ78_5046, A0A108U4G1)
  5-(methylsulfanyl)-D-ribulose 1-phosphate = 5-methylsulfanyl-2,3-dioxopentyl phosphate + H2O [RHEA:15549]
Step 3 of 6: acireductone synthase (EC 3.1.3.77). Genes: mtnC (AZ78_5043, A0A125U051)
  5-methylsulfanyl-2,3-dioxopentyl phosphate + H2O = 1,2-dihydroxy-5-(methylsulfanyl)pent-1-en-3-one + phosphate [RHEA:21700]
Step 5 of 6: acireductone dioxygenase (Ni(2+)-requiring) (EC 1.13.11.53); acireductone dioxygenase (Fe(2+)-requiring) (EC 1.13.11.54). Genes: mtnD (AZ78_5045, A0A125U053)
  1,2-dihydroxy-5-(methylsulfanyl)pent-1-en-3-one + O2 = 3-(methylsulfanyl)propanoate + CO + formate + 2 H(+) [RHEA:14161]
  1,2-dihydroxy-5-(methylsulfanyl)pent-1-en-3-one + O2 = 4-methylsulfanyl-2-oxobutanoate + formate + 2 H(+) [RHEA:24504]
